Phytyl-PP biosynthesis

Organism: Fraxinus excelsior (European ash)
Source: Plant Reactome R-FEX-1119602; GO: phytyl diphosphate biosynthetic process (GO:0033521)

Inferred computationally, by protein orthology, from the curated rice pathway; names of forms and residue numbers follow that pathway's proteins.

Parent pathway: Secondary metabolism

Steps in order:

1. geranylgeranyl diphosphate+NADPH->dihydrogeranylgeranyl-PP+NADP+
Inputs: geranylgeranyl diphosphate + NADPH
Outputs: dihydrogeranylgeranyl-PP + NADP+
Takes place in: plastid stroma
Enzyme or catalyst: Homologues of geranylgeranyl reductase (LOC_OS02G51080.1), oxidoreductase activity, acting on the CH-CH group of donors, NAD or NADP as acceptor (EC 1.3.1)
Where:
  geranylgeranyl diphosphate = 2-trans,6-trans,10-trans-geranylgeranyl diphosphate
  Homologues of geranylgeranyl reductase (LOC_OS02G51080.1) = any of FRAEX38873_v2_000377550, FRAEX38873_v2_000008900
Next: step 2

2. dihydrogeranylgeranyl-PP+NADPH->tetrahydrogeranylgeranyl-PP+NADP+
Inputs: NADPH + dihydrogeranylgeranyl-PP
Outputs: tetrahydrogeranylgeranyl-PP + NADP+
Takes place in: plastid stroma
Enzyme or catalyst: Homologues of geranylgeranyl reductase (LOC_OS02G51080.1), oxidoreductase activity, acting on the CH-CH group of donors, NAD or NADP as acceptor (EC 1.3.1)
Next: step 3

3. tetrahydrogeranylgeranyl-PP+NADPH->phytyl-PP+NADP+
Inputs: tetrahydrogeranylgeranyl-PP + NADPH
Outputs: phytyl-PP + NADP+
Takes place in: plastid stroma
Enzyme or catalyst: Homologues of geranylgeranyl reductase (LOC_OS02G51080.1), oxidoreductase activity, acting on the CH-CH group of donors, NAD or NADP as acceptor (EC 1.3.1)
Where:
  phytyl-PP = (E)-3,7,11,15-tetramethylhexadec-2-en-1-yl diphosphate

Participating genes (2): FRAEX38873_v2_000008900, FRAEX38873_v2_000377550